One subsystem of Path2Models BMID000000141152, a genome-scale metabolic model of Shewanella sp. (strain ANA-3): 27 reactions and 35 genes.
The model assigns no subsystems; reactions are grouped by the KEGG pathway of their KEGG reaction, so a group may be only a fragment of its pathway. Arrows are two-way because the pipeline did not curate directions.

1. dihydrofolate:NAD+ oxidoreductase, EC 1.5.1.3
   H(+) + NADH(2-) + folate <=> dihydrofolate(2-) + NAD(+)  (intracellular)
   Genes: Shewana3_3214

2. 5,6,7,8-tetrahydrofolate:NAD+ oxidoreductase, EC 1.5.1.3
   H(+) + NADH(2-) + dihydrofolate(2-) <=> (6S)-5,6,7,8-tetrahydrofolate + NAD(+)  (intracellular)
   Genes: Shewana3_3214 or Shewana3_3507

3. 5,6,7,8-tetrahydrofolate:NAD+ oxidoreductase, EC 1.5.1.3
   2 H(+) + 2 NADH(2-) + folate <=> (6S)-5,6,7,8-tetrahydrofolate + 2 NAD(+)  (intracellular)
   Genes: Shewana3_3214

4. 5,6,7,8-tetrahydrofolate:NADP+ oxidoreductase, EC 1.5.1.3
   H(+) + dihydrofolate(2-) + NADPH <=> NADP(+) + (6S)-5,6,7,8-tetrahydrofolate  (intracellular)
   Genes: Shewana3_3214 or Shewana3_3507 or MetaCyc_GJ9K_976_MONOMER or MetaCyc_GJ9K_3328_MONOMER

5. dihydrofolate:NADP+ oxidoreductase, EC 1.5.1.3
   H(+) + NADPH + folate <=> dihydrofolate(2-) + NADP(+)  (intracellular)
   Genes: Shewana3_3214

6. 7,8-dihydropteroate:L-glutamate ligase (ADP-forming), EC 6.3.2.12, 6.3.2.17
   H(+) + dihydrofolate(2-) + ADP + phosphate <=> ATP + L-glutamate + 7,8-dihydropteroate  (intracellular)
   Genes: Shewana3_1480 or MetaCyc_GJ9K_1544_MONOMER

7. 2-amino-4-hydroxy-6-hydroxymethyl-7,8-dihydropteridine-diphosphate:4-aminobenzoate 2-amino-4-hydroxydihydropteridine-6-methenyltransferase, EC 2.5.1.15
   2-Amino-4-hydroxy-6-hydroxymethyl-7,8-dihydropteridine diphosphate + 4-aminobenzoate <=> diphosphate(3-) + 7,8-dihydropteroate  (intracellular)
   Genes: Shewana3_1024 or MetaCyc_GJ9K_1057_MONOMER

8. 2-amino-4-hydroxy-6-hydroxymethyl-7,8-dihydropteridine:4-aminobenzoate 2-amino-4-hydroxydihydropteridine-6-methenyltransferase, EC 2.5.1.15
   H2O + 7,8-dihydropteroate <=> 4-aminobenzoate + 2-amino-6-(hydroxymethyl)-7,8-dihydropteridin-4-ol  (intracellular)
   Genes: Shewana3_1024

9. ATP:2-amino-4-hydroxy-6-hydroxymethyl-7,8-dihydropteridine 6'-pyrophosphotransferase, EC 2.7.6.3
   H(+) + 2-Amino-4-hydroxy-6-hydroxymethyl-7,8-dihydropteridine diphosphate + AMP <=> ATP + 2-amino-6-(hydroxymethyl)-7,8-dihydropteridin-4-ol  (intracellular)
   Genes: Shewana3_3080 or Shewana3_3407 or MetaCyc_GJ9K_3187_MONOMER or MetaCyc_GJ9K_3521_MONOMER

10. 2-amino-4-hydroxy-6-(D-erythro-1,2,3-trihydroxypropyl)-7,8-dihydropteridine glycolaldehyde-lyase, EC 4.1.2.25
   7,8-dihydroneopterin <=> glycolaldehyde + 2-amino-6-(hydroxymethyl)-7,8-dihydropteridin-4-ol  (intracellular)
   Genes: Shewana3_3081 or MetaCyc_GJ9K_3188_MONOMER

11. 4-amino-4-deoxychorismate pyruvate-lyase, EC 4.1.3.38
   H(+) + pyruvate + 4-aminobenzoate <=> 4-amino-4-deoxychorismate(1-)  (intracellular)
   Genes: Shewana3_1764 or MetaCyc_GJ9K_1843_MONOMER or MetaCyc_GJ9K_1842_MONOMER

12. chorismate:L-glutamine aminotransferase, EC 2.6.1.85
   chorismate(2-) + L-glutamine zwitterion <=> 4-amino-4-deoxychorismate(1-) + L-glutamate  (intracellular)
   Genes: Shewana3_0606 or Shewana3_2303 or MetaCyc_GJ9K_631_MONOMER or MetaCyc_GJ9K_2396_MONOMER

13. Tetrahydrofolyl-[Glu](n):L-glutamate gamma-ligase (ADP-forming), EC 6.3.2.17
   Tetrahydrofolyl-[Glu](n) + ATP + L-glutamate <=> Tetrahydrofolyl-[Glu](n) + ADP + phosphate  (intracellular)
   Genes: Shewana3_1480

14. Tetrahydrofolate:L-glutamate gamma-ligase (ADP-forming), EC 6.3.2.17
   ATP + (6S)-5,6,7,8-tetrahydrofolate + L-glutamate <=> a tetrahydrofolate-glutamate + ADP + phosphate  (intracellular)
   Genes: Shewana3_1480

15. GTP 8,9-lyase (cyclic pyranopterin monophosphate-forming), EC 4.1.99.18
   H2O + GTP <=> diphosphate(3-) + cyclic pyranopterin monophosphate hydrate  (intracellular)
   Genes: Shewana3_0274 or Shewana3_0275 or Shewana3_4082

16. R09395
   cyclic pyranopterin monophosphate hydrate + 2 a sulfur acceptor <=> Molybdopterin  (intracellular)
   Genes: Shewana3_0276 or Shewana3_0277

17. R04638, EC 3.6.1.-, 3.6.1.n4
   H2O + 7,8-dihydroneopterin 3'-triphosphate(4-) <=> H(+) + diphosphate(3-) + 7,8-dihydroneopterin 3'-phosphate(2-)  (intracellular)

18. R04621, EC 3.6.1.-
   phosphate + 7,8-dihydroneopterin <=> 7,8-dihydroneopterin 3'-phosphate(2-) + H2O  (intracellular)

19. 5,6,7,8-tetrahydrofolate:NADP+ oxidoreductase, EC 1.5.1.3
   2 H(+) + 2 NADPH + folate <=> 2 NADP(+) + (6S)-5,6,7,8-tetrahydrofolate  (intracellular)
   Genes: Shewana3_3214

20. 7-aminomethyl-7-carbaguanine:NADP+ oxidoreductase, EC 1.7.1.13
   3 H(+) + 7-cyano-7-deazaguanine + 2 NADPH <=> 7-ammoniomethyl-7-deazaguanine + 2 NADP(+)  (intracellular)
   Genes: Shewana3_2835 or MetaCyc_GJ9K_2941_MONOMER

21. 2-Amino-4-hydroxy-6-(erythro-1,2,3-trihydroxypropyl) dihydropteridine triphosphate hydrolase, EC 3.5.4.16
   H(+) + H2O + 7,8-dihydroneopterin 3'-triphosphate(4-) <=> 2,5-Diamino-6-(5'-triphosphoryl-3',4'-trihydroxy-2'-oxopentyl)- amino-4-oxopyrimidine  (intracellular)
   Genes: Shewana3_3775

22. 2,5-Diaminopyrimidine nucleoside triphosphate mutase, EC 3.5.4.16
   H(+) + triaminopyrimidine triphosphate <=> 2,5-Diamino-6-(5'-triphosphoryl-3',4'-trihydroxy-2'-oxopentyl)- amino-4-oxopyrimidine  (intracellular)
   Genes: Shewana3_3775

23. GTP 8,9-hydrolase, EC 3.5.4.16
   H(+) + H2O + GTP <=> Formamidopyrimidine nucleoside triphosphate  (intracellular)
   Genes: Shewana3_3775

24. formamidopyrimidine nucleoside triphosphate amidohydrolase, EC 3.5.4.16
   H2O + Formamidopyrimidine nucleoside triphosphate <=> 2 H(+) + formate + triaminopyrimidine triphosphate  (intracellular)
   Genes: Shewana3_3775

25. 2-Amino-4-hydroxy-6-(erythro-1,2,3-trihydroxypropyl) dihydropteridine triphosphate phosphohydrolase (alkaline optimum), EC 3.1.3.1
   3 H2O + 7,8-dihydroneopterin 3'-triphosphate(4-) <=> 2 H(+) + 3 phosphate + 7,8-dihydroneopterin  (intracellular)
   Genes: Shewana3_3446 or Shewana3_3482 or Shewana3_3539 or Shewana3_3540

26. 6-carboxy-5,6,7,8-tetrahydropterin ammonia-lyase, EC 4.3.99.3
   H(+) + 6-carboxy-5,6,7,8-tetrahydropterin <=> NH4(+) + 7-carboxy-7-deazaguanine  (intracellular)
   Genes: Shewana3_2163

27. 7-carboxy-7-carbaguanine:ammonia ligase (ADP-forming), EC 6.3.4.20
   H(+) + H2O + 7-cyano-7-deazaguanine + ADP + phosphate <=> NH4(+) + ATP + 7-carboxy-7-deazaguanine  (intracellular)
   Genes: Shewana3_2164

Genes: Shewana3_3214, Shewana3_3507, MetaCyc_GJ9K_976_MONOMER, MetaCyc_GJ9K_3328_MONOMER, Shewana3_0606, Shewana3_2303, MetaCyc_GJ9K_631_MONOMER, MetaCyc_GJ9K_2396_MONOMER, Shewana3_1764, MetaCyc_GJ9K_1843_MONOMER, MetaCyc_GJ9K_1842_MONOMER, Shewana3_1480, MetaCyc_GJ9K_1544_MONOMER, Shewana3_1024, MetaCyc_GJ9K_1057_MONOMER, Shewana3_3080, Shewana3_3407, MetaCyc_GJ9K_3187_MONOMER, MetaCyc_GJ9K_3521_MONOMER, Shewana3_3081, MetaCyc_GJ9K_3188_MONOMER, Shewana3_3775, Shewana3_3446, Shewana3_3482, Shewana3_3539, Shewana3_3540, Shewana3_0274, Shewana3_0275, Shewana3_4082, Shewana3_0276, Shewana3_0277, Shewana3_2163, Shewana3_2164, Shewana3_2835, MetaCyc_GJ9K_2941_MONOMER

Subsystem: Folate biosynthesis